Organism: Fictibacillus arsenicus. Proteins placed by automatic annotation (unreviewed entries).

Sub-pathway: heme O from protoheme
Step 1 of 1: heme o synthase (EC 2.5.1.141). Genes: ctaB (ABE41_006845, A0A1B1Z2W0), ctaB (ABE41_009015, A0A1B1Z468)
  heme b + (2E,6E)-farnesyl diphosphate + H2O = Fe(II)-heme o + diphosphate [RHEA:28070]

Pathway: heme O biosynthesis (porphyrin-containing compound metabolism) in Fictibacillus arsenicus.
